One subsystem of KBase model GCF_000812185.1, a genome-scale metabolic model of Candidatus Nitrosopelagicus brevis: 11 reactions and 7 genes.
The model file names no subsystems; reactions are grouped by the subsystem or pathway that their identifiers have in BiGG, VMH, KEGG or MetaCyc, so a group may be only a fragment of its pathway.

- CoA + apo-ACP <-> Adenosine 3-5-bisphosphate + ACP in the cytosol. CoA:apo-[acyl-carrier-protein] pantetheinephosphotransferase (EC 2.7.8.-, 2.7.8.7), encoded by T478_RS00780.
- ATP + PAN <-> ADP + H+ + 4-phosphopantothenate in the cytosol. ATP:pantothenate 4'-phosphotransferase (EC 2.7.1.33), encoded by T478_RS06980.
- CTP + L-Cysteine + 4-phosphopantothenate -> PPi + CMP + 2 H+ + (R)-4'-Phosphopantothenoyl-L-cysteine in the cytosol. (R)-4'-Phosphopantothenate:L-cysteine ligase (EC 6.3.2.5), encoded by coaBC.
- H+ + (R)-4'-Phosphopantothenoyl-L-cysteine -> CO2 + Phosphopantetheine in the cytosol. N-[(R)-4'-Phosphopantothenoyl]-L-cysteine carboxy-lyase (EC 4.1.1.36), encoded by coaBC.
- ATP + Phosphopantetheine -> PPi + Dephospho-CoA in the cytosol. ATP:pantetheine-4'-phosphate adenylyltransferase (EC 2.7.7.3), no gene assigned.
- ATP + Dephospho-CoA -> ADP + CoA + H+ in the cytosol. ATP:dephospho-CoA 3'-phosphotransferase (EC 2.7.1.24), encoded by T478_RS00055.
- ATP + L-Cysteine + 4-phosphopantothenate -> PPi + AMP + 2 H+ + (R)-4'-Phosphopantothenoyl-L-cysteine in the cytosol. (R)-4'-Phosphopantothenate:L-cysteine ligase (EC 6.3.2.5, 6.3.2.51), encoded by coaBC.
- NADP + Pantoate <-> NADPH + H+ + 2-Dehydropantoate in the cytosol. (R)-Pantoate:NADP+ 2-oxidoreductase (EC 1.1.1.169), encoded by ilvC.
- H2O + 3-Methyl-2-oxobutanoate + 5-10-Methylenetetrahydrofolate <-> Tetrahydrofolate + 2-Dehydropantoate in the cytosol. 5,10-Methylenetetrahydrofolate:3-methyl-2-oxobutanoate hydroxymethyltransferase (EC 2.1.2.11), encoded by panB.
- NADPH + H+ + ALCTT <-> NADP + 2,3-Dihydroxy-isovalerate in the cytosol. 2,3-Dihydroxy-3-methylbutanoate:NADP+ oxidoreductase (isomerizing) (EC 1.1.1.86), encoded by ilvC.
- 2,3-Dihydroxy-isovalerate -> H2O + 3-Methyl-2-oxobutanoate in the cytosol. 2,3-Dihydroxy-3-methylbutanoate hydro-lyase (EC 4.2.1.9), encoded by ilvD.

Subsystem: Pantothenate and CoA biosynthesis